One subsystem of EMBL GEMs Thermocrinis minervae DSM 19557, a genome-scale metabolic model of Thermocrinis minervae DSM 19557: 6 reactions and 3 genes.
The model file names no subsystems; reactions are grouped by the subsystem or pathway that their identifiers have in BiGG, VMH, KEGG or MetaCyc, so a group may be only a fragment of its pathway.

1. Lysine oxygenase, EC 1.13.12.2
   L-Lysine + O2 -> CO2 + H+ + H2O + 5-Aminopentanamide  (cytosol)

2. APENTAMAH, EC 3.5.1.30
   H2O + 5-Aminopentanamide -> 5-Aminopentanoate + Ammonia  (cytosol)

3. 5-aminopentanoate:2-oxoglutarate aminotransferase, EC 2.6.1.48
   2-Oxoglutarate + 5-Aminopentanoate <-> L-Glutamate + 5-Oxopentanoate  (cytosol)

4. Glutarate-semialdehyde:NAD+ oxidoreductase, EC 1.2.1.20
   H2O + NAD+ + 5-Oxopentanoate -> 2 H+ + NADH + Glutarate  (cytosol)
   Genes: WP_079653606.1 or WP_079654199.1

5. Glutaryl-CoA synthetase, EC 6.2.1.6
   ATP + CoA + Glutarate -> ADP + Phosphate + Glutaryl-CoA  (cytosol)
   Genes: WP_079653834.1

6. Glutaryl-CoA dehydrogenase (citosol), EC 1.3.99.7
   FAD + H+ + Glutaryl-CoA -> Crotonoyl-CoA + CO2 + FADH2  (cytosol)

Subsystem: Lysine metabolism